ADP-L-glycero-beta-D-manno-heptose biosynthesis in Thermostaphylospora chromogena

Class: Nucleotide-sugar biosynthesis. Proteins placed by automatic annotation (unreviewed entries).

Sub-pathway: ADP-L-glycero-beta-D-manno-heptose from D-glycero-beta-D-manno-heptose 7-phosphate
Step 3 of 4: D-glycero-beta-D-manno-heptose 1-phosphate adenylyltransferase (EC 2.7.7.70); D-glycero-beta-D-manno-heptose-7-phosphate kinase (EC 2.7.1.167). Genes: hldE (SAMN04489764_0992, A0A1H1BJ84)
  D-glycero-beta-D-manno-heptose 1-phosphate + ATP + H(+) = ADP-D-glycero-beta-D-manno-heptose + diphosphate [RHEA:27465]
  D-glycero-beta-D-manno-heptose 7-phosphate + ATP = D-glycero-beta-D-manno-heptose 1,7-bisphosphate + ADP + H(+) [RHEA:27473]
